# Th17 cell differentiation - Puma concolor (puma)
KEGG pathway pcoo04659
Organism: Puma concolor (puma) (Eukaryotes > Animals > Mammals > Carnivora)
Projected from a reference pathway through KEGG orthologs, so not all of it need apply to this organism.
Class: Organismal Systems > Immune system

Interleukin (IL)-17-producing helper T (Th17) cells serve as a subset of CD4+ T cells involved in epithelial cell- and neutrophil mediated immune responses against extracellular microbes and in the pathogenesis of autoimmune diseases. In vivo, Th17 differentiation requires antigen presentation and co-stimulation, and activation of antigen presenting-cells (APCs) to produce TGF-beta, IL-6, IL-1, IL-23 and IL-21. This initial activation results in the activation and up-regulation of STAT3, ROR(gamma)t and other transcriptional factors in CD4+ T cells, which bind to the promoter regions of the IL-17, IL-21 and IL-22 genes and induce IL-17, IL-21 and IL-22. In contrast, the differentiation of Th17 cells and their IL-17 expression are negatively regulated by IL-2, Th2 cytokine IL-4, IL-27 and Th1 cytokine IFN-gamma through STAT5, STAT6 and STAT1 activation, respectively. Retinoid acid and the combination of IL-2 and TGF-beta upregulate Foxp3, which also downregulates cytokines like IL-17 and IL-21. The inhibition of Th17 differentiation may serve as a protective strategy to 'fine-tune' the expression IL-17 so it does not cause excessive inflammation. Thus, balanced differentiation of Th cells is crucial for immunity and host protection.

[Interactions and regulation (reference wiring, genes placed by orthology)]
* IL1B activates IL1R1/IL1RAP.
* IL1R1/IL1RAP indirectly activates MAPK13/MAPK14/MAPK12 and MTOR.
* MTOR indirectly induces expression of IRF4, RORC and RORA.
* MAPK13/MAPK14/MAPK12 indirectly induces expression of IRF4, RORC and RORA.
* TGFB1 activates TGFBR1/TGFBR2.
* TGFBR1/TGFBR2 activates SMAD2/SMAD3/SMAD4.
* SMAD2/SMAD3/SMAD4 induces expression of RORC, RORA and IL23R/IL12RB1.
* IL21 activates the complex of JAK1/JAK3 + IL21R/IL2RG.
* IL6 activates the complex of JAK1/JAK2 + IL6R/IL6ST.
* IL23A activates the complex of JAK2 + TYK2 + IL23R/IL12RB1.
* IL21R/IL2RG activates STAT3.
* STAT3 induces expression of RORC, RORA, HIF1A, IL23R/IL12RB1, IL17A, IL17F, IL21 and IL22.
* IL6R/IL6ST activates STAT3.
* IL23R/IL12RB1 activates STAT3.
* CD4 binds LCK.
* LCK activates ZAP70.
* ZAP70 activates LAT.
* LAT activates PLCG1.
* LAT indirectly activates MAPK3/MAPK1, MAPK13/MAPK14/MAPK12 and MAPK8/MAPK10/MAPK9.
* PLCG1 activates D-myo-Inositol 1,4,5-trisphosphate and Diacylglycerol.
* Diacylglycerol activates PRKCQ.
* MAPK13/MAPK14/MAPK12 activates JUN by phosphorylation.
* MAPK3/MAPK1 activates FOS by phosphorylation.
* MAPK8/MAPK10/MAPK9 activates JUN by phosphorylation.
* Calcium cation activates PPP3CB group (PPP3CB, PPP3CA, PPP3CC, PPP3R2, PPP3R1).
* PPP3CB group activates NFATC2/NFATC3 by dephosphorylation.
* NFATC2/NFATC3 induces expression of IL17A, IL17F, IL21 and IL22.
* The complex of HSP90AA1/HSP90AB1 + AHR indirectly activates IL17A, IL17F, IL21 and IL22.
* The complex of RORC + RORA induces expression of IL17A, IL17F, IL21 and IL22.
* The complex of CD3E + CD3G + CD3D + CD247 binds ZAP70.
* CHUK/IKBKB/IKBKG phosphorylates NFKBIB/NFKBIA/NFKBIE.
* IL4 activates the complex of JAK1/JAK3 + IL4R/IL2RG.
* IL4R/IL2RG activates STAT6.
* RUNX1 induces expression of RORC.
* IL27/EBI3 activates the complex of IL27RA + JAK1/JAK2 + TYK2.
* IFNG activates the complex of JAK1/JAK2 + IFNGR1/IFNGR2.
* IL27RA activates STAT1.
* IFNGR1/IFNGR2 activates STAT1.
* SMAD2/SMAD3/SMAD4 induces expression of FOXP3.
* IL2 activates the complex of JAK1/JAK3 + IL2RA/IL2RB/IL2RG.
* Retinoate indirectly activates the complex of RARA + RXRA/RXRB/RXRG.
* The complex of RARA + RXRA/RXRB/RXRG induces expression of FOXP3.
* IL2RA/IL2RB/IL2RG activates 112853998 [STAT5A].
* 112853998 [STAT5A] induces expression of FOXP3.
* FOXP3 binds RUNX1.
* FOXP3 inhibits RORC.
* RORC induces expression of IL17A, IL17F, IL21 and IL22.

[Genes]
* MTOR (112848905): serine/threonine-protein kinase mTOR [K07203; EC 2.7.11.1]
* IL1RAP (112849639): interleukin-1 receptor accessory protein [K04723]
* RUNX1 (112849752): runt-related transcription factor 1 [K08367]
* IFNGR2 (112849760): interferon gamma receptor 2 [K05133]
* TGFBR2 (112850049): TGF-beta receptor type-2 [K04388; EC 2.7.11.30]
* TGFB1 (112850697): transforming growth factor beta-1 [K13375]
* NFKBIB (112851076): NF-kappa-B inhibitor beta [K02581]
* TGFBR1 (112851426): TGF-beta receptor type-1 [K04674; EC 2.7.11.30]
* IL6R (112851720): LOW QUALITY PROTEIN: interleukin-6 receptor subunit alpha [K05055]
* RELA (112851941): transcription factor p65 [K04735]
* IL27RA (112852311): LOW QUALITY PROTEIN: interleukin-27 receptor subunit alpha [K19598]
* JAK3 (112852387): LOW QUALITY PROTEIN: tyrosine-protein kinase JAK3 [K11218; EC 2.7.10.2]
* IL12RB1 (112852391): interleukin-12 receptor subunit beta-1 [K05063]
* TYK2 (112852708): non-receptor tyrosine-protein kinase TYK2 [K11219; EC 2.7.10.2]
* EBI3 (112852830): interleukin-27 subunit beta [K24476]
* IRF4 (112853664): interferon regulatory factor 4 isoform X1 [K09445]
* STAT3 (112853996): signal transducer and activator of transcription 3 [K04692]
* 112853998: signal transducer and activator of transcription 5A [K11223]
* RARA (112854085): retinoic acid receptor alpha [K08527]
* CHUK (112854253): inhibitor of nuclear factor kappa-B kinase subunit alpha [K04467; EC 2.7.11.10]
* PPP3CB (112854258): serine/threonine-protein phosphatase 2B catalytic subunit beta isoform isoform X1 [K04348; EC 3.1.3.16]
* MAPK8 (112854846): mitogen-activated protein kinase 8 isoform X1 [K04440; EC 2.7.11.24]
* FOS (112854981): proto-oncogene c-Fos [K04379]
* NFKBIA (112855073): NF-kappa-B inhibitor alpha [K04734]
* SMAD3 (112855310): mothers against decapentaplegic homolog 3 isoform X1 [K23605]
* HIF1A (112855387): hypoxia-inducible factor 1-alpha [K08268]
* HSP90AA1 (112855434): heat shock protein HSP 90-alpha isoform X1 [K04079]
* RORA (112855559): nuclear receptor ROR-alpha [K08532]
* MAPK3 (112856394): mitogen-activated protein kinase 3 [K04371; EC 2.7.11.24]
* IL27 (112856416): interleukin-27 subunit alpha [K22629]
* IL21R (112856544): interleukin-21 receptor [K05075]
* IL4R (112856560): interleukin-4 receptor subunit alpha [K05071]
* NFATC3 (112857223): nuclear factor of activated T-cells, cytoplasmic 3 isoform X1 [K17333]
* LAT (112857361): linker for activation of T-cells family member 1 isoform X1 [K07362]
* IL2 (112858002): interleukin-2 [K05429]
* IKBKB (112858003): inhibitor of nuclear factor kappa-B kinase subunit beta [K07209; EC 2.7.11.10]
* NFKB1 (112858048): nuclear factor NF-kappa-B p105 subunit isoform X1 [K02580]
* PPP3CA (112858792): serine/threonine-protein phosphatase 2B catalytic subunit alpha isoform [K04348; EC 3.1.3.16]
* IL21 (112858959): interleukin-21 [K05434]
* MAPK10 (112859092): mitogen-activated protein kinase 10 isoform X1 [K04440; EC 2.7.11.24]
* RXRA (112860381): retinoic acid receptor RXR-alpha [K08524]
* IL6ST (112860883): interleukin-6 receptor subunit beta isoform X1 [K05060]
* IL4 (112861021): interleukin-4 [K05430]
* MAPK9 (112861322): mitogen-activated protein kinase 9 isoform X1 [K04440; EC 2.7.11.24]
* PPP3R2 (112861555): calcineurin subunit B type 2 [K06268]
* IFNGR1 (112861963): interferon gamma receptor 1 [K05132]
* 112862042: HLA class II histocompatibility antigen, DO alpha chain [K06752]
* 112862071: HLA class II histocompatibility antigen, DM beta chain [K06752]
* 112862094: HLA class II histocompatibility antigen, DM alpha chain [K06752]
* 112862131: HLA class II histocompatibility antigen, DP beta 1 chain [K06752]
* RXRB (112862195): retinoic acid receptor RXR-beta isoform X1 [K08525]
* 112862364: HLA class II histocompatibility antigen, DO beta chain-like [K06752]
* IL17F (112862543): interleukin-17F [K05494]
* IL17A (112862764): interleukin-17A [K05489]
* NFKBIE (112862790): LOW QUALITY PROTEIN: NF-kappa-B inhibitor epsilon [K05872]
* HSP90AB1 (112862791): heat shock protein HSP 90-beta [K04079]
* MAPK13 (112862836): mitogen-activated protein kinase 13 [K04441; EC 2.7.11.24]
* MAPK14 (112862837): mitogen-activated protein kinase 14 [K04441; EC 2.7.11.24]
* 112862858: LOW QUALITY PROTEIN: HLA class II histocompatibility antigen, DP alpha 1 chain-like [K06752]
* 112862859: LOW QUALITY PROTEIN: HLA class II histocompatibility antigen, DRB1-10 beta chain-like [K06752]
* 112862863: HLA class II histocompatibility antigen, DR alpha chain [K06752]
* CD247 (112863153): LOW QUALITY PROTEIN: T-cell surface glycoprotein CD3 zeta chain [K06453]
* STAT6 (112863244): signal transducer and activator of transcription 6 isoform X1 [K11225]
* MAPK12 (112863384): mitogen-activated protein kinase 12 [K04441; EC 2.7.11.24]
* IFNG (112863468): interferon gamma [K04687]
* IL2RB (112863752): LOW QUALITY PROTEIN: interleukin-2 receptor subunit beta [K05069]
* IL22 (112863817): interleukin-22 [K05445]
* IL23A (112863908): interleukin-23 subunit alpha [K05426]
* IL1B (112864068): interleukin-1 beta [K04519]
* RXRG (112864769): retinoic acid receptor RXR-gamma [K08526]
* RORC (112865340): nuclear receptor ROR-gamma [K08534]
* CD3G (112865849): LOW QUALITY PROTEIN: T-cell surface glycoprotein CD3 gamma chain [K06452]
* CD3E (112865851): T-cell surface glycoprotein CD3 epsilon chain [K06451]
* CD3D (112865955): T-cell surface glycoprotein CD3 delta chain isoform X1 [K06450]
* IL6 (112866659): interleukin-6 [K05405]
* AHR (112866720): aryl hydrocarbon receptor [K09093]
* PRKCQ (112867481): protein kinase C theta type isoform X1 [K18052; EC 2.7.11.13]
* CD4 (112867903): LOW QUALITY PROTEIN: T-cell surface glycoprotein CD4 [K06454]
* IL2RA (112867999): interleukin-2 receptor subunit alpha [K05068]
* SMAD4 (112868129): mothers against decapentaplegic homolog 4 [K04501]
* SMAD2 (112868176): mothers against decapentaplegic homolog 2 [K04500]
* JAK2 (112868696): tyrosine-protein kinase JAK2 [K04447; EC 2.7.10.2]
* IL1R1 (112868908): interleukin-1 receptor type 1 isoform X1 [K04386]
* ZAP70 (112868941): tyrosine-protein kinase ZAP-70 [K07360; EC 2.7.10.2]
* NFATC2 (112869109): nuclear factor of activated T-cells, cytoplasmic 2 [K17332]
* PPP3R1 (112869328): calcineurin subunit B type 1 [K06268]
* PLCG1 (112869500): 1-phosphatidylinositol 4,5-bisphosphate phosphodiesterase gamma-1 [K01116; EC 3.1.4.11]
* STAT1 (112869860): signal transducer and activator of transcription 1-alpha/beta isoform X1 [K11220]
* PPP3CC (112869884): serine/threonine-protein phosphatase 2B catalytic subunit gamma isoform [K04348; EC 3.1.3.16]
* MAPK1 (112870302): mitogen-activated protein kinase 1 [K04371; EC 2.7.11.24]
* FOXP3 (112870983): forkhead box protein P3 isoform X1 [K10163]
* IKBKG (112871176): NF-kappa-B essential modulator isoform X1 [K07210]
* IL2RG (112871236): cytokine receptor common subunit gamma [K05070]
* LCK (112871853): tyrosine-protein kinase Lck [K05856; EC 2.7.10.2]
* JAK1 (112871857): tyrosine-protein kinase JAK1 [K11217; EC 2.7.10.2]
* IL23R (112872049): interleukin-23 receptor [K05065]
* JUN (112872218): transcription factor AP-1 [K04448]

[Compounds on the reference map, across all species]
Calcium cation; Diacylglycerol; Retinoate; D-myo-Inositol 1,4,5-trisphosphate

[Related pathways]
* MAPK signaling pathway; Calcium signaling pathway; NF-kappa B signaling pathway; HIF-1 signaling pathway; TGF-beta signaling pathway; Cell adhesion molecule (CAM) interaction; Toll-like receptor signaling pathway; JAK-STAT signaling pathway; T cell receptor signaling pathway; Inflammatory bowel disease; Rheumatoid arthritis
